EMBL GEMs Sorangium cellulosum So ce56 So ce 56: genome-scale metabolic model of Sorangium cellulosum So ce56 So ce 56
Built automatically with CarveMe from the RefSeq genome (Machado et al. 2018, PMID 30192979).

The model has 1748 reactions, 1230 metabolites and 988 genes. Metabolites by compartment: cytosol 862, periplasm 195, extracellular space 173.
The model file names no subsystems; reactions are grouped by the subsystem or pathway that their identifiers have in BiGG, VMH, KEGG or MetaCyc, so a group may be only a fragment of its pathway.

Subsystems (reactions, genes):
- Exchange and demand reactions: 175, 0
- Cofactor and Prosthetic Group Biosynthesis: 131, 135
- Transport, Inner Membrane: 119, 59
- Glycerophospholipid metabolism: 112, 23
- Nucleotide Salvage Pathway: 102, 72
- Alternate Carbon Metabolism: 99, 94
- Cell Envelope Biosynthesis: 95, 44
- Transport, Outer Membrane Porin: 89, 5
- Transport: 67, 61
- Membrane Lipid Metabolism: 51, 40
- Arginine and proline metabolism: 38, 42
- Inorganic Ion Transport and Metabolism: 37, 36
- Murein Recycling: 30, 24
- Reactions with no subsystem: 30, 27
- Glycolysis / Gluconeogenesis: 26, 40
- Transport, extracellular: 25, 21
- Purine and Pyrimidine Biosynthesis: 23, 25
- Tyrosine, Tryptophan, and Phenylalanine Metabolism: 22, 29
- Valine, leucine, and isoleucine metabolism: 20, 22
- Methionine Metabolism: 20, 15
- Transport, Outer Membrane: 19, 4
- Histidine metabolism: 17, 19
- Oxidative Phosphorylation: 15, 23
- Carbohydrates and related molecules: 14, 10
- Cysteine Metabolism: 13, 23
- Nitrogen metabolism: 13, 13
- Membrane Metabolism: 13, 4
- Pentose phosphate pathway: 13, 19
- Glycine and Serine Metabolism: 12, 18
- Amino acids and related molecules: 12, 8
- Aromatic Compound degradation: 12, 5
- Folate Metabolism: 12, 13
- Murein Biosynthesis: 12, 8
- Citric Acid Cycle: 11, 20
- Threonine and Lysine Metabolism: 11, 17
- Vitamins and Cofactor Biosynthesis: 8, 7
- Alanine and Aspartate Metabolism: 7, 18
- Anaplerotic Reactions: 7, 8
- Lipids: 6, 6
- Methylglyoxal Metabolism: 6, 13
- Lysine metabolism: 6, 7
- Fatty Acid Metabolism: 6, 3
- Sterol Biosynthesis: 6, 3
- Fatty acid activation: 6, 4
- Xylan Metabolism: 6, 5
- Pyruvate metabolism: 5, 8
- Energy Metabolism: 5, 2
- Pyrimidine metabolism: 5, 5
- Valine, leucine and isoleucine degradation: 5, 5
- Central Metabolism: 5, 10
- Glutamate metabolism: 5, 7
- NAD Metabolism: 5, 4
- Nucleotide Metabolism: 4, 7
- Nucleotides: 4, 2
- Glycine, serine and threonine metabolism: 4, 6
- 1 2 Propanediol Catabolism: 3, 1
- Aromatic Acid Breakdown: 3, 2
- Fatty Acid Degradation: 3, 7
- Lysine biosynthesis: 3, 2
- TCA cycle: 3, 4
- Amino Acid Metabolism: 3, 5
- Sulfur metabolism: 3, 3
- Starch and sucrose metabolism: 3, 4
- Other Amino Acid Metabolism: 3, 4
- 4 hydroxyphenylacetate catabolism: 3, 2
- Membrane bioenergetics: 3, 2
- Folate biosynthesis: 3, 2
- Pyrimidine catabolism: 3, 2
- Fructose and mannose metabolism: 3, 6
- Phosphate and sulfur: 3, 0
- Mannan Metabolism: 3, 1
- Galactose metabolism: 3, 0
- Glyoxylate and dicarboxylate metabolism: 3, 6
- Glycine, serine, alanine, and threonine metabolism: 3, 3
- PHAs Metabolism: 2, 1
- Tyrosine metabolism: 2, 1
- Glycerolipid metabolism: 2, 4
- Alternate Carbon and Nitrogen source, Amines and Polyamines Metabolism: 2, 3
- Riboflavin metabolism: 2, 3
- Polyprenyl Metabolism: 2, 2
- Glucan Metabolism: 2, 2
- Glutathione metabolism: 2, 3
- Putative Transporters: 2, 1
- Propanoate metabolism: 2, 4
- Mannitol Metabolism: 2, 1
- Biomass and maintenance functions: 2, 5
- Respiration: 2, 2
- Pentose and glucuronate interconversions: 2, 1
- Glycogen and sucrose metabolism: 2, 1
- Ubiquinone and other terpenoid-quinone biosynthesis: 1, 1
- Benzoate degradation: 1, 2
- Urea cycle and metabolism of amino groups: 1, 1
- Aminosugars metabolism: 1, 0
- Thiamine metabolism: 1, 1
- Purine metabolism (De novo): 1, 2
- Redox Metabolism: 1, 2
- Urea cycle/amino group metabolism: 1, 1
- Respiratory chain: 1, 0
- ROS Detoxification: 1, 1
- Cellulose Metabolism: 1, 1
- UTP/CTP de novo Synthesis: 1, 1
- Methane metabolism: 1, 2
- One carbon pool by folate: 1, 2
- Glyoxylate Metabolism: 1, 1
- Calvin cycle/Pentose phosphate pathway: 1, 1
- Nitrite metabolism: 1, 1
- Butanoate metabolism: 1, 4
- Terpenoid backbone biosynthesis: 1, 1
- Citrate cycle (TCA cycle): 1, 1
- Channel-type facilitator: 1, 6
- Anaplerotic Pathway: 1, 0
- Laminarine Metabolism: 1, 2
- Inositol phosphate metabolism: 1, 1
- Inositol Metabolism: 1, 1
- Nicotinate and nicotinamide metabolism: 1, 1
- Other: 1, 0
- Nitrate Reduction Pathway: 1, 0
- Vitamin B6 metabolism: 1, 1
- Pyridoxine Metabolism: 1, 1
- Alternate Carbon source: 1, 0
- Secondary transporters: 1, 0
- Alanine, aspartate and glutamate metabolism: 1, 1
- Oxidoreduction of electron transfer metabolites: 1, 1
- Lipopolysaccharide biosynthesis: 1, 1
- Cofactor and Prosthetic Group Metabolism: 1, 5
- ATP-driven transport: 1, 5
- Tryptophan metabolism: 1, 2
- Nucleotides and nucleic acids: 1, 0
- Aromatic Compounds Degradation, B Ketoadipate pathway: 1, 0

Biomass reaction Biomass reaction: 0.000215957 10-Formyltetrahydrofolate + 0.497466 L-Alanine + 0.000215957 S-Adenosyl-L-methionine + 0.286451 L-Arginine + 0.233442 L-Asparagine + 0.233442 L-Aspartate + 52.4155 ATP + 0.00504062 Calcium + 0.00504062 Chloride + 0.000557809 Coenzyme A + 9.68419e-05 Co2+ + 0.129292 CTP + 0.000686609 Cu2+ + 0.0886878 L-Cysteine + 0.0253397 DATP + 0.0261638 DCTP + 0.0261638 DGTP + 0.0253397 DTTP + 0.000215957 Flavin adenine dinucleotide oxidized + 0.00650293 Fe2+ + 0.00756142 Fe3+ + 0.254849 L-Glutamine + 0.254849 L-Glutamate + 0.59329 Glycine + 0.208303 GTP + 47.0666 H2O + 0.0917461 L-Histidine + 0.281354 L-Isoleucine + 0.189029 Potassium + 0.436303 L-Leucine + 0.332324 L-Lysine + 0.148832 L-Methionine + 0.00840103 Magnesium + 0.000215957 5,10-Methylenetetrahydrofolate + 0.000669178 Mn2+ + 9.68419e-05 Menaquinol 8 + 0.00177318 Nicotinamide adenine dinucleotide + 0.000432883 Nicotinamide adenine dinucleotide phosphate + 0.179414 L-Phenylalanine + 0.214074 L-Proline + 0.000215957 Pyridoxal 5'-phosphate + 0.000215957 Riboflavin + 0.208977 L-Serine + 0.004201 Sulfate + 0.000215957 5,6,7,8-Tetrahydrofolate + 0.000215957 Thiamine diphosphate + 0.245675 L-Threonine + 0.0550478 L-Tryptophan + 0.133541 L-Tyrosine + 0.0968419 Undecaprenyl-diphospho-N-acetylmuramoyl-(N-acetylglucosamine)-L-ala-D-glu-meso-2,6-diaminopimeloyl-D-ala-D-ala + 0.139553 UTP + 0.409798 L-Valine + 0.000330231 Zinc => 52.2462 ADP + 52.2462 H+ + 52.242 Phosphate + 0.749462 Diphosphate